One subsystem of Klebsiella_quasipneumoniae_IF1SW_B2 (RamanLab/Metabolic-Modelling-of-the-ISS-Microbiome), a genome-scale metabolic model of Klebsiella quasipneumoniae: 16 reactions.
The model file names no subsystems; reactions are grouped by the subsystem or pathway that their identifiers have in BiGG, VMH, KEGG or MetaCyc, so a group may be only a fragment of its pathway.

- Sedoheptulose7-phosphate -> D-Glycero-D-manno-heptose7-phosphate in the cytosol. D-glycero-beta-D-manno-heptose-7-phosphate aldose-ketose-isomerase (EC 5.3.1.28), no gene assigned.
- D-Glycero-D-manno-heptose7-phosphate + ATP -> ADP + D-Glycero-D-manno-heptose1-7-bisphosphate + H+ in the cytosol. ATP:D-glycero-beta-D-manno-heptose 7-phosphate 1-phosphotransferase (EC 2.7.1.167), no gene assigned.
- D-Glycero-D-manno-heptose1-7-bisphosphate + H2O -> D-Glycero-D-manno-heptose1-phosphate + Phosphate in the cytosol. D-glycero-beta-D-manno-heptose 1,7-bisphosphate 7-phosphohydrolase (EC 3.1.3.82), no gene assigned.
- ATP + D-Glycero-D-manno-heptose1-phosphate -> ADP-D-glycero-D-manno-heptose + PPi in the cytosol. ATP:D-glycero-beta-D-manno-heptose 1-phosphate adenylyltransferase (EC 2.7.7.70), no gene assigned.
- ADP-D-glycero-D-manno-heptose -> ADP-L-glycero-D-manno-heptose in the cytosol. ADP-D-glycero-D-manno-heptose 6-epimerase (EC 5.1.3.20), no gene assigned.
- UDP-N-acetylglucosamine + H+ + HMA -> UDP-3-O-(beta-hydroxymyristoyl)-N-acetylglucosamine + ACP in the cytosol. (R)-3-Hydroxytetradecanoly-[acyl-carrier-protein]:UDP-N-acetyl-glucosamine 3-O-(3-hydroxytetradecanoyl)transferase (EC 2.3.1.129), no gene assigned.
- H2O + UDP-3-O-(beta-hydroxymyristoyl)-N-acetylglucosamine -> Acetate + UDP-3-O-(beta-hydroxymyristoyl)-D-glucosamine in the cytosol. UDP-3-O-[(3R)-3-hydroxymyristoyl]-N-acetylglucosamine amidohydrolase (EC 3.5.1.108), no gene assigned.
- HMA + UDP-3-O-(beta-hydroxymyristoyl)-D-glucosamine -> ACP + UDP-2,3-bis(3-hydroxytetradecanoyl)glucosamine in the cytosol. (3R)-3-hydroxymyristoyl-[acyl-carrier protein]:UDP-3-O-[(3R)-3-hydroxymyristoyl]-alpha-D-glucosamine N-acetyltransferase (EC 2.3.1.191), no gene assigned.
- Lipid X + UDP-2,3-bis(3-hydroxytetradecanoyl)glucosamine -> Lipid A disaccharide + UDP in the cytosol. UDP-2,3-bis(3-hydroxytetradecanoyl)glucosamine:2,3-bis-(3-hydroxytetradecanoyl)-alpha-D-glucosaminyl-1-phosphate 2,3-bis(3-hydroxytetradecanoyl)-glucosaminyltransferase (EC 2.4.1.182), no gene assigned.
- ATP + Lipid A disaccharide -> H+ + Lipid IV(A) + ADP in the cytosol. ATP:2,3,2',3'-tetrakis(3-hydroxytetradecanoyl)-D-glucosaminyl-beta-D-1,6-glucosaminyl-alpha-phosphate 4-O'-phosphotransferase (EC 2.7.1.130), no gene assigned.
- Lipid IV(A) + CMP-KDO -> H+ + CMP + KDO-lipid IV(A) in the cytosol. CMP-3-deoxy-D-manno-oct-2-ulosonate:lipid IVA 3-deoxy-D-manno-oct-2-ulosonate transferase (EC 2.4.99.12), no gene assigned.
- KDO-lipid IV(A) + CMP-KDO -> H+ + CMP + kdo2-lipid iva in the cytosol. CMP-3-deoxy-D-manno-oct-2-ulosonate:(KDO)-lipid IVA 3-deoxy-D-manno-oct-2-ulosonate transferase (EC 2.4.99.13), no gene assigned.
- kdo2-lipid iva + Dodecanoyl-ACP -> ACP + Lauroyl-KDO2-lipid IV(A) in the cytosol. Endotoxin Synthesis (lauroyl transferase) (EC 2.3.1.-, 2.3.1.241), no gene assigned.
- Myristoyl-ACP + Lauroyl-KDO2-lipid IV(A) -> kdo2-lipid a + ACP in the cytosol. Endotoxin Synthesis (myristoyl transferase) (EC 2.3.1.-), no gene assigned.
- H2O + UDP-2,3-bis(3-hydroxytetradecanoyl)glucosamine -> UMP + 2 H+ + Lipid X in the cytosol. UDP-2,3-bis[(3R)-3-hydroxymyristoyl]-alpha-D-glucosamine 2,3-bis[(3R)-3-hydroxymyristoyl]-beta-D-glucosaminyl 1-phosphate phosphohydrolase (EC 3.6.1.54), no gene assigned.
- KDO + CTP -> H+ + CMP-KDO + PPi in the cytosol. CTP:3-deoxy-D-manno-octulosonate cytidylyltransferase (EC 2.7.7.38), no gene assigned.

Subsystem: Lipopolysaccharide biosynthesis